KBase model GCF_000283555.1: Starch and sucrose metabolism
Organism: Candidatus Arthromitus sp. SFB-rat-Yit
3 reactions and 2 genes.
The model file names no subsystems; reactions are grouped by the subsystem or pathway that their identifiers have in BiGG, VMH, KEGG or MetaCyc, so a group may be only a fragment of its pathway.

1. maltose glucohydrolase (rxn00022_c0), EC 3.2.1.20
   H2O + Maltose => 2 D-Glucose  (cytosol)
   Genes: RATSFB_RS03580

2. cellobiose glucohydrolase (rxn00020_c0), EC 3.2.1.21
   H2O + CELB => 2 beta-D-Glucose  (cytosol)
   Genes: RATSFB_RS04545

3. cellobiose glucohydrolase (rxn00222_c0), EC 3.2.1.21, 3.2.1.74
   H2O + CELB => 2 D-Glucose  (cytosol)
   Genes: RATSFB_RS04545